# Amino sugar and nucleotide sugar metabolism - Collinsella stercoris
KEGG pathway cstc00520
Organism: Collinsella stercoris (Prokaryotes > Bacteria > Actinomycetota > Collinsella)
Genes are placed on KEGG's reference pathway by orthology. The organism may not use every step.
Class: Metabolism > Glycan biosynthesis and metabolism

[UDP-MurNAc biosynthesis, Fru-6P => UDP-MurNAc (module M00995, complete in this genome)]
(1) D-Fructose 6-phosphate => D-Glucosamine 6-phosphate. L-Glutamine + D-Fructose 6-phosphate <=> L-Glutamate + D-Glucosamine 6-phosphate (R00768, EC 2.6.1.16). Catalysed by glutamine---fructose-6-phosphate transaminase (isomerizing): glmS (LK434_07950).
(2) D-Glucosamine 6-phosphate <=> alpha-D-Glucosamine 1-phosphate. alpha-D-Glucosamine 1-phosphate <=> D-Glucosamine 6-phosphate (R02060, EC 5.4.2.10). Catalysed by phosphoglucosamine mutase: glmM (LK434_05690).
(3) alpha-D-Glucosamine 1-phosphate => N-Acetyl-alpha-D-glucosamine 1-phosphate. Acetyl-CoA + alpha-D-Glucosamine 1-phosphate <=> CoA + N-Acetyl-alpha-D-glucosamine 1-phosphate (R05332, EC 2.3.1.157). Catalysed by bifunctional UDP-N-acetylglucosamine pyrophosphorylase / glucosamine-1-phosphate N-acetyltransferase: glmU (LK434_08370).
(4) N-Acetyl-alpha-D-glucosamine 1-phosphate => UDP-N-acetyl-alpha-D-glucosamine. UTP + N-Acetyl-alpha-D-glucosamine 1-phosphate <=> Diphosphate + UDP-N-acetyl-alpha-D-glucosamine (R00416, EC 2.7.7.23). Catalysed by bifunctional UDP-N-acetylglucosamine pyrophosphorylase / glucosamine-1-phosphate N-acetyltransferase: glmU.
(5) UDP-N-acetyl-alpha-D-glucosamine => UDP-N-acetyl-3-(1-carboxyvinyl)-D-glucosamine. Phosphoenolpyruvate + UDP-N-acetyl-alpha-D-glucosamine <=> UDP-N-acetyl-3-(1-carboxyvinyl)-D-glucosamine + Orthophosphate (R00660, EC 2.5.1.7). Catalysed by UDP-N-acetylglucosamine 1-carboxyvinyltransferase: murA (LK434_09080).
(6) UDP-N-acetyl-3-(1-carboxyvinyl)-D-glucosamine => UDP-N-acetylmuramate. UDP-N-acetylmuramate + NAD+ <=> UDP-N-acetyl-3-(1-carboxyvinyl)-D-glucosamine + NADH + H+ (R03191, EC 1.3.1.98). Catalysed by UDP-N-acetylmuramate dehydrogenase: murB (LK434_01805), murB (LK434_09255). Alternatively: UDP-N-acetylmuramate + NADP+ <=> UDP-N-acetyl-3-(1-carboxyvinyl)-D-glucosamine + NADPH + H+ (R03192, EC 1.3.1.98). Catalysed by UDP-N-acetylmuramate dehydrogenase: murB.

[UDP-Glc biosynthesis, Glc => UDP-Glc (module M00549, complete in this genome)]
(1) alpha-D-Glucose => alpha-D-Glucose 6-phosphate. ATP + alpha-D-Glucose <=> ADP + alpha-D-Glucose 6-phosphate (R01786, EC 2.7.1.2). Catalysed by glucokinase: LK434_00890, LK434_07685.
(2) alpha-D-Glucose 6-phosphate <=> D-Glucose 1-phosphate. D-Glucose 1-phosphate <=> alpha-D-Glucose 6-phosphate (R00959, EC 5.4.2.2). Catalysed by phosphoglucomutase: LK434_08185.
(3) D-Glucose 1-phosphate <=> UDP-glucose. UTP + D-Glucose 1-phosphate <=> Diphosphate + UDP-glucose (R00289, EC 2.7.7.9). Catalysed by UTP--glucose-1-phosphate uridylyltransferase: LK434_05330.

[UDP-Gal biosynthesis, Gal => UDP-Gal (module M00554, complete in this genome)]
(1) alpha-D-Galactose => alpha-D-Galactose 1-phosphate. ATP + alpha-D-Galactose <=> ADP + alpha-D-Galactose 1-phosphate (R01092, EC 2.7.1.6). Catalysed by galactokinase: LK434_00625, LK434_06655.
(2) alpha-D-Galactose 1-phosphate <=> UDP-alpha-D-galactose. UDP-glucose + alpha-D-Galactose 1-phosphate <=> D-Glucose 1-phosphate + UDP-alpha-D-galactose (R00955, EC 2.7.7.12). Catalysed by UDPglucose--hexose-1-phosphate uridylyltransferase: LK434_00620, LK434_06660.

[UDP-Galf biosynthesis, UDP-Glc => UDP-Galf (module M01004, complete in this genome)]
(1) UDP-glucose <=> UDP-alpha-D-galactose (R00291, EC 5.1.3.2). Catalysed by UDP-glucose 4-epimerase: galE (LK434_09230).
(2) UDP-alpha-D-galactose <=> UDP-alpha-D-galactofuranose (R00505, EC 5.4.99.9). Catalysed by UDP-galactopyranose mutase: glf (LK434_04790).

[Further reactions]
  1,6-Anhydro-N-acetyl-beta-muramate => N-Acetylmuramic acid 6-phosphate. ATP + 1,6-Anhydro-N-acetyl-beta-muramate + H2O <=> ADP + N-Acetylmuramic acid 6-phosphate (R12755, EC 2.7.1.170). Catalysed by anhydro-N-acetylmuramic acid kinase: LK434_09460.
  D-Fructose 6-phosphate <=> D-Mannose 6-phosphate. D-Mannose 6-phosphate <=> D-Fructose 6-phosphate (R00772, EC 5.3.1.8). Catalysed by mannose-6-phosphate isomerase: LK434_00110.
  D-Glucosamine 6-phosphate => D-Fructose 6-phosphate. D-Glucosamine 6-phosphate + H2O <=> D-Fructose 6-phosphate + Ammonia (R00765, EC 3.5.99.6). Catalysed by glucosamine-6-phosphate deaminase: nagB (LK434_05680), LK434_09280.
  N-Acetyl-D-mannosamine 6-phosphate <=> N-Acetyl-D-glucosamine 6-phosphate. N-Acetyl-D-glucosamine 6-phosphate <=> N-Acetyl-D-mannosamine 6-phosphate (R02087, EC 5.1.3.9). Catalysed by N-acylglucosamine-6-phosphate 2-epimerase: LK434_00895, LK434_04520, LK434_07730, LK434_09825.
  N-Acetyl-D-glucosamine 6-phosphate => D-Glucosamine 6-phosphate. N-Acetyl-D-glucosamine 6-phosphate + H2O <=> D-Glucosamine 6-phosphate + Acetate (R02059, EC 3.5.1.25). Catalysed by N-acetylglucosamine-6-phosphate deacetylase: nagA (LK434_06665), nagA (LK434_09275).
  Chitobiose => N-Acetyl-D-glucosamine. Chitobiose + H2O <=> 2 N-Acetyl-D-glucosamine (R00022, EC 3.2.1.52). Catalysed by beta-N-acetylhexosaminidase: LK434_07775; hexosaminidase: LK434_05315, LK434_05740, LK434_10125.
  N-Acetylmuramic acid 6-phosphate <=> N-Acetyl-D-glucosamine 6-phosphate. (R)-Lactate + N-Acetyl-D-glucosamine 6-phosphate <=> N-Acetylmuramic acid 6-phosphate + H2O (R08555, EC 4.2.1.126). Catalysed by N-acetylmuramic acid 6-phosphate etherase: murQ (LK434_09425).
  alpha-D-Glucose 6-phosphate <=> beta-D-Fructose 6-phosphate (R02740, EC 5.3.1.9). Catalysed by glucose-6-phosphate isomerase: pgi (LK434_04430).
  alpha-D-Glucose 6-phosphate <=> D-Fructose 6-phosphate (R13199, EC 5.3.1.9). Catalysed by glucose-6-phosphate isomerase: pgi.
  D-Glucose 1-phosphate <=> ADP-glucose. ATP + D-Glucose 1-phosphate <=> Diphosphate + ADP-glucose (R00948, EC 2.7.7.27). Catalysed by glucose-1-phosphate adenylyltransferase: glgD (LK434_03055), LK434_03060.
  UDP-L-arabinose <=> UDP-L-arabinofuranose (R09009, EC 5.4.99.9). Catalysed by UDP-galactopyranose mutase: glf.
  D-Mannose => D-Mannose 6-phosphate. Protein N(pi)-phospho-L-histidine + D-Mannose <=> Protein histidine + D-Mannose 6-phosphate (R02630, EC 2.7.1.191). Catalysed by mannose PTS system EIIA component: LK434_01080, LK434_07750; mannose PTS system EIIAB component: LK434_07915; mannose PTS system EIIC component: LK434_02005, LK434_06590, LK434_06695, LK434_07740, LK434_07910, LK434_09840; mannose PTS system EIID component: LK434_02000, LK434_06585, LK434_06690, LK434_07905.
  D-Fructose => D-Fructose 6-phosphate. ATP + D-Fructose <=> ADP + D-Fructose 6-phosphate (R00760, EC 2.7.1.4). Catalysed by fructokinase: LK434_00100, LK434_00270.

[Other genes on the map]
  LK434_09625: polysaccharide biosynthesis protein [K15894; EC 4.2.1.115]

[Modules complete in this genome]
  UDP-Glc biosynthesis, Glc => UDP-Glc (M00549)
  UDP-Gal biosynthesis, Gal => UDP-Gal (M00554)
  UDP-GlcNAc biosynthesis, prokaryotes, Fru-6P => UDP-GlcNAc (M00909)
  UDP-MurNAc biosynthesis, Fru-6P => UDP-MurNAc (M00995)
  UDP-Galf biosynthesis, UDP-Glc => UDP-Galf (M01004)
